# Cellular respiration > oxidative phosphorylation > ATP synthase complex > peripheral MF1 subcomplex > subunit delta_

Organism: Populus trichocarpa
Source: MapMan bin assignment (PLAZA 5.0)

Genes assigned to this bin (2):
- LOC18096916 (ATP synthase subunit delta', mitochondrial)
- LOC18105110 (ATP synthase subunit delta', mitochondrial)

Identifier: 2.4.6.2.5
Parent bin: Cellular respiration > oxidative phosphorylation > ATP synthase complex > peripheral MF1 subcomplex
